Pathway: Carbon fixation in photosynthetic organisms - Candidatus Nanopelagicus limnae
KEGG pathway abam00710
Organism: Candidatus Nanopelagicus limnae (Prokaryotes > Bacteria > Actinomycetota > Nanopelagicus)
Derived from the reference map by orthology, which does not show that the pathway is active here.
Class: Metabolism > Energy metabolism

[CAM (Crassulacean acid metabolism), dark (module M00168, complete in this genome)]
(1) Phosphoenolpyruvate + CO2 => Oxaloacetate. Orthophosphate + Oxaloacetate <=> H2O + Phosphoenolpyruvate + CO2 (R00345, EC 4.1.1.31). Catalysed by phosphoenolpyruvate carboxylase: B1s21122_05505.
(2) Oxaloacetate => (S)-Malate. (S)-Malate + NAD+ <=> Oxaloacetate + NADH + H+ (R00342, EC 1.1.1.37). Catalysed by malate dehydrogenase: B1s21122_01105.

[Reductive pentose phosphate cycle (Calvin cycle) (module M00165, partly present)]
(1) CO2 + D-Ribulose 1,5-bisphosphate => 3-Phospho-D-glycerate. Reaction R00024. No gene is listed for this step.
(2) 3-Phospho-D-glycerate => 3-Phospho-D-glyceroyl phosphate. ATP + 3-Phospho-D-glycerate <=> ADP + 3-Phospho-D-glyceroyl phosphate (R01512, EC 2.7.2.3). Catalysed by phosphoglycerate kinase: pgk (B1s21122_03615).
(3) 3-Phospho-D-glyceroyl phosphate => D-Glyceraldehyde 3-phosphate. D-Glyceraldehyde 3-phosphate + Orthophosphate + NAD+ <=> 3-Phospho-D-glyceroyl phosphate + NADH + H+ (R01061, EC 1.2.1.12). Catalysed by glyceraldehyde 3-phosphate dehydrogenase (phosphorylating): gap (B1s21122_03620).
(4) D-Glyceraldehyde 3-phosphate <=> Glycerone phosphate (R01015, EC 5.3.1.1). Catalysed by triosephosphate isomerase (TIM): B1s21122_03610.
(5) D-Glyceraldehyde 3-phosphate + Glycerone phosphate => D-Fructose 1,6-bisphosphate. D-Fructose 1,6-bisphosphate <=> Glycerone phosphate + D-Glyceraldehyde 3-phosphate (R01068, EC 4.1.2.13). Catalysed by fructose-bisphosphate aldolase, class I: B1s21122_02895.
(6) D-Fructose 1,6-bisphosphate => D-Fructose 6-phosphate. D-Fructose 1,6-bisphosphate + H2O <=> D-Fructose 6-phosphate + Orthophosphate (R00762, EC 3.1.3.11). Catalysed by fructose-1,6-bisphosphatase II: glpX (B1s21122_05025).
(7) D-Fructose 6-phosphate + D-Glyceraldehyde 3-phosphate <=> D-Erythrose 4-phosphate + D-Xylulose 5-phosphate (R01067, EC 2.2.1.1). Catalysed by transketolase: B1s21122_03585.
(8) D-Erythrose 4-phosphate + Glycerone phosphate => Sedoheptulose 1,7-bisphosphate. Sedoheptulose 1,7-bisphosphate <=> Glycerone phosphate + D-Erythrose 4-phosphate (R01829, EC 4.1.2.13). Catalysed by fructose-bisphosphate aldolase, class I: B1s21122_02895.
(9) From the product of step 7: D-Erythrose 4-phosphate + D-Fructose 6-phosphate => Sedoheptulose 7-phosphate + D-Glyceraldehyde 3-phosphate. Sedoheptulose 7-phosphate + D-Glyceraldehyde 3-phosphate <=> D-Erythrose 4-phosphate + D-Fructose 6-phosphate (R08575, EC 2.2.1.2). Catalysed by transaldolase: tal (B1s21122_03590).
(10) From the product of step 8: Sedoheptulose 1,7-bisphosphate => Sedoheptulose 7-phosphate. Reaction R01845. No gene is listed for this step.
(11) Sedoheptulose 7-phosphate + D-Glyceraldehyde 3-phosphate <=> D-Ribose 5-phosphate + D-Xylulose 5-phosphate (R01641, EC 2.2.1.1). Catalysed by transketolase: B1s21122_03585.
(12) D-Ribose 5-phosphate <=> D-Ribulose 5-phosphate (R01056, EC 5.3.1.6). Catalysed by ribose 5-phosphate isomerase B: B1s21122_04700.
(13) From the product of step 11: D-Xylulose 5-phosphate => D-Ribulose 5-phosphate. D-Ribulose 5-phosphate <=> D-Xylulose 5-phosphate (R01529, EC 5.1.3.1). Catalysed by ribulose-phosphate 3-epimerase: rpe (B1s21122_03200).
(14) D-Ribulose 5-phosphate => D-Ribulose 1,5-bisphosphate. Reaction R01523. No gene is listed for this step.

[Further reactions]
  Pyruvate => Phosphoenolpyruvate. ATP + Pyruvate + Orthophosphate <=> AMP + Phosphoenolpyruvate + Diphosphate (R00206, EC 2.7.9.1). Catalysed by pyruvate, orthophosphate dikinase: ppdK (B1s21122_05510).

[Modules complete in this genome]
  CAM (Crassulacean acid metabolism), dark (M00168)
